MapMan bin: Protein translocation > peroxisome > PEX19 insertion system > chaperone component PEX19
Species: Citrus clementina
Database: MapMan bin assignment (PLAZA 5.0)
Identifier: 23.4.2.1
Parent bin: Protein translocation > peroxisome > PEX19 insertion system

Genes assigned to this bin (1):
- LOC18047308 (peroxisome biogenesis protein 19-2)
